Pathway: Glycerolipid metabolism - Streptococcus lactarius
KEGG pathway slat00561
Organism: Streptococcus lactarius (Prokaryotes > Bacteria > Bacilli > Streptococcus)
The steps and any description are KEGG's general ones. This genome's genes are matched to them by orthology.
Class: Metabolism > Lipid metabolism

[Reactions]
- 1-Acyl-sn-glycerol 3-phosphate => Phosphatidate. Phosphatidate + CoA <=> 1-Acyl-sn-glycerol 3-phosphate + Acyl-CoA (R02241, EC 2.3.1.51). Catalysed by 1-acyl-sn-glycerol-3-phosphate acyltransferase: J4854_03660.
- Acyl phosphate + sn-Glycerol 3-phosphate => 1-Acyl-sn-glycerol 3-phosphate. Acyl phosphate + sn-Glycerol 3-phosphate <=> 1-Acyl-sn-glycerol 3-phosphate + Orthophosphate (R12241, EC 2.3.1.275). Catalysed by acyl phosphate:glycerol-3-phosphate acyltransferase: plsY (J4854_05485).
- 1,2-Diacyl-sn-glycerol => Phosphatidate. ATP + 1,2-Diacyl-sn-glycerol <=> ADP + Phosphatidate (R02240, EC 2.7.1.107). Catalysed by diacylglycerol kinase (ATP): J4854_04740.
- Diglucosyldiacylglycerol => Glycerophosphoglycoglycerolipid. Phosphatidylglycerol + Diglucosyldiacylglycerol <=> 1,2-Diacyl-sn-glycerol + Glycerophosphoglycoglycerolipid (R05081, EC 2.7.8.20). Catalysed by lipoteichoic acid synthase: J4854_04750.
- 1,2-Diacyl-sn-glycerol => 1,2-Diacyl-3-alpha-D-glucosyl-sn-glycerol. UDP-glucose + 1,2-Diacyl-sn-glycerol <=> UDP + 1,2-Diacyl-3-alpha-D-glucosyl-sn-glycerol (R10850, EC 2.4.1.337). Catalysed by 1,2-diacylglycerol 3-alpha-glucosyltransferase: J4854_07670.
- 1,2-Diacyl-3-alpha-D-glucosyl-sn-glycerol => alpha-Kojibiosyldiacylglycerol. UDP-glucose + 1,2-Diacyl-3-alpha-D-glucosyl-sn-glycerol <=> UDP + alpha-Kojibiosyldiacylglycerol (R05164, EC 2.4.1.208). Catalysed by 1,2-diacylglycerol-3-alpha-glucose alpha-1,2-glucosyltransferase: J4854_07675.
- alpha-Kojibiosyldiacylglycerol => Glycerophosphoglycoglycerolipid. Phosphatidylglycerol + alpha-Kojibiosyldiacylglycerol <=> 1,2-Diacyl-sn-glycerol + Glycerophosphoglycoglycerolipid (R10849, EC 2.7.8.20). Catalysed by lipoteichoic acid synthase: J4854_04750.
- Glycerol <=> Glycerone. Glycerol + NAD+ <=> Glycerone + NADH + H+ (R01034, EC 1.1.1.6). Catalysed by glycerol dehydrogenase: J4854_01395.
- D-Glycerate => 2-Phospho-D-glycerate. D-Glycerate + ATP <=> 2-Phospho-D-glycerate + ADP (R08572, EC 2.7.1.165). Catalysed by glycerate 2-kinase: J4854_07345.
- Acyl-[acyl-carrier protein] => Acyl phosphate. Acyl-[acyl-carrier protein] + Orthophosphate <=> Acyl phosphate + Acyl-carrier protein (R12240, EC 2.3.1.274). Catalysed by phosphate acyltransferase: plsX (J4854_00280).
